# Amino acid metabolism > biosynthesis > glutamate family > histidine > histidinol-phosphate phosphatase

Organism: Lotus japonicus
Source: MapMan bin assignment (PLAZA 5.0)

Genes assigned to this bin (1):
- Lj1g0012947

Identifier: 4.1.1.2.8
Parent bin: Amino acid metabolism > biosynthesis > glutamate family > histidine
